Organism: Brachypodium distachyon
Source: BrachyCyc Gramene table (computationally predicted pathway/genome database)

Reactions in order:
1. glycerone phosphate + D-glyceraldehyde 3-phosphate <=> β-D-fructofuranose 1,6-bisphosphate (EC 4.1.2.13)
   enzyme: fructose-bisphosphate aldolase activity, encoded by BRADI2G58050, BRADI4G24367, BRADI2G01350, BRADI1G36260
   enzyme: phosphogluconate dehydrogenase (decarboxylating) activity, encoded by BRADI1G44060
   follows step 9
2. β-D-fructofuranose 1,6-bisphosphate + H2O => β-D-fructofuranose 6-phosphate + phosphate (EC 3.1.3.11; location: periplasm (sensu Gram-negative Bacteria), cytosol)
   enzyme: inositol or phosphatidylinositol phosphatase activity, encoded by BRADI2G56030, BRADI2G24090, BRADI1G31810, BRADI1G67020
3. β-D-fructofuranose 6-phosphate + D-glyceraldehyde 3-phosphate <=> D-erythrose 4-phosphate + D-xylulose 5-phosphate (EC 2.2.1.1)
   enzyme: transketolase activity, encoded by BRADI5G07190, BRADI1G51670
4. D-xylulose 5-phosphate <=> D-ribulose 5-phosphate (EC 5.1.3.1)
   enzyme: ribulose-phosphate 3-epimerase activity, encoded by BRADI1G73770, BRADI4G34610
   follows step 12
5. D-ribulose 5-phosphate + ATP => H+ + D-ribulose-1,5-bisphosphate + ADP (EC 2.7.1.19)
   enzyme: phosphoribulokinase activity, encoded by BRADI4G34600, BRADI5G05077, BRADI3G52400, BRADI3G10140, BRADI1G33777, BRADI3G41130, BRADI4G38030
   enzyme: GTP binding, encoded by BRADI2G58980
   enzyme: transcription factor binding, encoded by BRADI1G53610
   follows step 13
6. D-ribulose-1,5-bisphosphate + CO2 + H2O => 2 3-phospho-D-glycerate + 2 H+ (EC 4.1.1.39)
   enzyme: ribulose-bisphosphate carboxylase activity, encoded by BRADI1G32445, BRADI3G27278, BRADI2G20990, BRADI4G08800, BRADI4G08500, BRADI2G13082, BRADI3G26384, BRADI5G04080, BRADI3G26391
   enzyme: ribosome biogenesis, encoded by BRADI1G41930
   enzyme: ORF, encoded by BRADI5G18580
   enzyme: GTPase activator activity, encoded by BRADI3G27325
7. 3-phospho-D-glycerate + ATP <=> 3-phospho-D-glyceroyl phosphate + ADP (EC 2.7.2.3)
   enzyme: phosphoglycerate kinase activity, encoded by BRADI1G76890, BRADI2G21120, BRADI1G64640, BRADI1G69660, BRADI1G77390, BRADI4G02850, BRADI2G38370, BRADI3G05220, BRADI2G59770, BRADI3G06197, BRADI5G10580
   enzyme: ORF, encoded by BRADI5G13230, BRADI4G44707, BRADI1G60540
   enzyme: rRNA processing, encoded by BRADI3G35027
   enzyme: 1-aminocyclopropane-1-carboxylate synthase activity, encoded by BRADI1G10030
   enzyme: tRNA (guanine-N7-)-methyltransferase activity, encoded by BRADI3G27600
   enzyme: hexokinase activity, encoded by BRADI2G33380
8. 3-phospho-D-glyceroyl phosphate + NADPH + H+ => D-glyceraldehyde 3-phosphate + phosphate + NADP+ (EC 1.2.1.13)
   enzyme: glyceraldehyde-3-phosphate dehydrogenase activity, encoded by BRADI1G76470, BRADI5G12330
9. D-glyceraldehyde 3-phosphate <=> glycerone phosphate (EC 5.3.1.1)
   enzyme: nucleoside-triphosphatase activity, encoded by BRADI5G20077
   enzyme: ribonuclease activity, encoded by BRADI5G00600
   enzyme: ORF, encoded by BRADI1G57975
   enzyme: triose-phosphate isomerase activity, encoded by BRADI2G54650, BRADI2G03170, BRADI4G36310
   enzyme: unnamed (annotated "thiamin biosynthetic process"), encoded by BRADI1G59870
10. D-sedoheptulose 1,7-bisphosphate <=> glycerone phosphate + D-erythrose 4-phosphate (EC 4.1.2.13)
   no enzyme is linked to this step in the database
11. H2O + D-sedoheptulose 1,7-bisphosphate => D-sedoheptulose 7-phosphate + phosphate (EC 3.1.3.37)
   enzyme: inositol or phosphatidylinositol phosphatase activity, encoded by BRADI2G55150
12. D-sedoheptulose 7-phosphate + D-glyceraldehyde 3-phosphate <=> D-ribose 5-phosphate + D-xylulose 5-phosphate (EC 2.2.1.1)
   enzyme: transketolase activity, encoded by BRADI5G07190, BRADI1G51670
13. D-ribose 5-phosphate <=> D-ribulose 5-phosphate (EC 5.3.1.6)
   enzyme: pentose-phosphate shunt, non-oxidative branch, encoded by BRADI5G05070, BRADI1G55740, BRADI1G06750

Genes (65): BRADI2G58050, BRADI4G24367, BRADI2G01350, BRADI1G44060, BRADI1G36260, BRADI2G56030, BRADI2G24090, BRADI1G31810, BRADI1G67020, BRADI5G07190, BRADI1G51670, BRADI1G73770, BRADI4G34610, BRADI4G34600, BRADI5G05077, BRADI2G58980, BRADI3G52400, BRADI3G10140, BRADI1G53610, BRADI1G33777, BRADI3G41130, BRADI4G38030, BRADI1G32445, BRADI3G27278, BRADI2G20990, BRADI4G08800, BRADI4G08500, BRADI2G13082, BRADI1G41930, BRADI5G18580, BRADI3G27325, BRADI3G26384, BRADI5G04080, BRADI3G26391, BRADI1G76890, BRADI5G13230, BRADI3G35027, BRADI1G10030, BRADI2G21120, BRADI1G64640, BRADI3G27600, BRADI1G69660, BRADI4G44707, BRADI1G60540, BRADI1G77390, BRADI4G02850, BRADI2G38370, BRADI3G05220, BRADI2G33380, BRADI2G59770, BRADI3G06197, BRADI5G10580, BRADI1G76470, BRADI5G12330, BRADI5G20077, BRADI5G00600, BRADI1G57975, BRADI2G54650, BRADI2G03170, BRADI4G36310, BRADI1G59870, BRADI2G55150, BRADI5G05070, BRADI1G55740, BRADI1G06750

Pathway name: Calvin-Benson-Bassham cycle

Identifier: CALVIN-PWY
Synonyms: photosynthetic dark reactions; photosynthetic CO2 fixation; reductive pentose phosphate pathway; Calvin cycle; photosynthesis - dark reaction; carbon fixation; Calvin-Benson cycle
Pathway class: Autotrophic CO2 Fixation; Sugar Biosynthesis
Evidence in the reference record: computational

Summary (from the reference record of this pathway):
General Information: Rubisco (ribulose bisphosphate carboxylase/oxygenase) is a bifunctional enzyme that catalyzes both the carboxylation and oxygenation of D-ribulose-1,5-bisphosphate (RuBP). The carboxylation process is generally known as CO2 fixation (this pathway) whereas the oxygenation process is known as photorespiration (photorespiration). This pathway is the only pathway in plants that can catalyze the net fixation of CO2. Indeed, globally through the action of the metabolic process, three molecules CO2 are combined along with one Pi into a three-carbon sugar phosphate (D-glyceraldehyde 3-phosphate and glycerone phosphate, which interconvert and are also known as triose-P). This cycle occurs in the stroma of the chloroplasts. It is composed of 13 reactions catalyzed by 11 enzymes. The pathway has three distinct phases: (i) one of the major steps of the pathway is the carboxylation of RuBP by Rubisco into two molecules of 3-phospho-D-glycerate; (ii) the reduction of 3-phospho-D-glycerate into triose-P; and (iii) the regeneration of the primary acceptor RuBP. As a result, it takes three turns of the cycle to generate one net molecule of triose-P. This triose-P can have several fates: it can be used (i) to generate more RuBP (five turns of the cycle will generate an additional RuBP molecule if triose-P is reinvested); (ii) to produce starch in the chloroplast (see starch biosynthesis); (iii) to produce sucrose (see PWYQT-4428); or (iv) to be converted into 3-phospho-D-glycerate, thereby generating ATP and reductant [NAD(P)H] (Note: the latter two conversions occur in the cytosol and require triose-P to be exported from the chloroplast via the phosphate translocator in exchange from Pi from the cytosol). The Calvin cycle has many regulatory points of control, some of which are reviewed in. Three factors will be noted here that determine the rate of cycling of the pathway: (i) the rate of utilization of triose-P for the synthesis of carbohydrates and other compounds, (ii) light by way of the electron transport at the level of the redox regulation by the thioredoxin system, the modulation of enzymatic activity by NADPH and ATP, and changes in stromal pH and Mg2+; and (iii) the regulation of Rubisco by CO2 (of which the regulation by CPDQT-10 is an element; see CA1P biosynthesis).
